Pathway: Vancomycin resistance - Paraburkholderia caribensis
KEGG pathway bcai01502
Organism: Paraburkholderia caribensis (Prokaryotes > Bacteria > Betaproteobacteria > Paraburkholderia)
Genes are placed on KEGG's reference pathway by orthology. The organism may not use every step.
Class: Human Diseases > Drug resistance: antimicrobial

[Genes]
* K788_0006343: D-alanyl-D-alanine dipeptidase [K08641; EC 3.4.13.22]
* K788_0006818: D-alanine--D-alanine ligase [K01921; EC 6.3.2.4]
* K788_0003754: Alanine racemase, catabolic [K01775; EC 5.1.1.1]
* K788_0006812: UDP-N-acetylmuramoyl-tripeptide--D-alanyl-D-alanine ligase [K01929; EC 6.3.2.10]
* K788_0006813: Phospho-N-acetylmuramoyl-pentapeptide-transferase [K01000; EC 2.7.8.13]
* K788_0006816: UDP-N-acetylglucosamine-N-acetylmuramylpentapeptide N-acetylglucosamine transferase [K02563; EC 2.4.1.227]
